ecModel_batch (Yeast-Species-GEMs, ec_Komagataella_pastoris_GEM): Inositol phosphate metabolism (part 1 of 2)
Organism: Komagataella pastoris (genes given as their S. cerevisiae orthologs)
210 reactions and 17 genes.

- D-glucose 6-phosphate + 2.8935e-05 prot_P11986 → 1D-myo-inositol 1-phosphate in the cytoplasm. myo-inositol-1-phosphate synthase (No1), encoded by INO1.
- 1D-myo-inositol 1-phosphate + H2O + 1.0365e-06 prot_P38710 → myo-inositol + phosphate in the cytoplasm. myo-inositol 1-phosphatase (No1), encoded by INM1.
- myo-inositol + oxygen → H+ + H2O + D-glucuronate in the cytoplasm. myo-Inositol:oxygen oxidoreductase (EC 1.13.99.1), encoded by PAS_chr2-1_0051.
- 1-phosphatidyl-1D-myo-inositol (1-16:0, 2-16:1) [vacuolar membrane] + ATP [vacuolar membrane] + 0.00010028 prot_P42951 [cytoplasm] → H+ [vacuolar membrane] + ADP [vacuolar membrane] + 1-phosphatidyl-1D-myo-inositol 4-phosphate (1-16:0, 2-16:1) [vacuolar membrane]. phosphatidylinositol 4-kinase (1-16:0, 2-16:1), vacuolar membrane (No1), encoded by LSB6.
- ATP [vacuolar membrane] + 1-phosphatidyl-1D-myo-inositol (1-16:1, 2-16:1) [vacuolar membrane] + 0.00010028 prot_P42951 [cytoplasm] → H+ [vacuolar membrane] + ADP [vacuolar membrane] + 1-phosphatidyl-1D-myo-inositol 4-phosphate (1-16:1, 2-16:1) [vacuolar membrane]. phosphatidylinositol 4-kinase (1-16:1, 2-16:1), vacuolar membrane (No1), encoded by LSB6.
- ATP [vacuolar membrane] + 1-phosphatidyl-1D-myo-inositol (1-18:0, 2-16:1) [vacuolar membrane] + 0.00010028 prot_P42951 [cytoplasm] → H+ [vacuolar membrane] + ADP [vacuolar membrane] + 1-phosphatidyl-1D-myo-inositol 4-phosphate (1-18:0, 2-16:1) [vacuolar membrane]. phosphatidylinositol 4-kinase (1-18:0, 2-16:1), vacuolar membrane (No1), encoded by LSB6.
- ATP [vacuolar membrane] + 1-phosphatidyl-1D-myo-inositol (1-18:1, 2-16:1) [vacuolar membrane] + 0.00010028 prot_P42951 [cytoplasm] → H+ [vacuolar membrane] + ADP [vacuolar membrane] + 1-phosphatidyl-1D-myo-inositol 4-phosphate (1-18:1, 2-16:1) [vacuolar membrane]. phosphatidylinositol 4-kinase (1-18:1, 2-16:1), vacuolar membrane (No1), encoded by LSB6.
- ATP [vacuolar membrane] + 1-phosphatidyl-1D-myo-inositol (1-16:0, 2-18:1) [vacuolar membrane] + 0.00010028 prot_P42951 [cytoplasm] → H+ [vacuolar membrane] + ADP [vacuolar membrane] + 1-phosphatidyl-1D-myo-inositol 4-phosphate (1-16:0, 2-18:1) [vacuolar membrane]. phosphatidylinositol 4-kinase (1-16:0, 2-18:1), vacuolar membrane (No1), encoded by LSB6.
- ATP [vacuolar membrane] + 1-phosphatidyl-1D-myo-inositol (1-16:1, 2-18:1) [vacuolar membrane] + 0.00010028 prot_P42951 [cytoplasm] → H+ [vacuolar membrane] + ADP [vacuolar membrane] + 1-phosphatidyl-1D-myo-inositol 4-phosphate (1-16:1, 2-18:1) [vacuolar membrane]. phosphatidylinositol 4-kinase (1-16:1, 2-18:1), vacuolar membrane (No1), encoded by LSB6.
- ATP [vacuolar membrane] + 1-phosphatidyl-1D-myo-inositol (1-18:0, 2-18:1) [vacuolar membrane] + 0.00010028 prot_P42951 [cytoplasm] → H+ [vacuolar membrane] + ADP [vacuolar membrane] + 1-phosphatidyl-1D-myo-inositol 4-phosphate (1-18:0, 2-18:1) [vacuolar membrane]. phosphatidylinositol 4-kinase (1-18:0, 2-18:1), vacuolar membrane (No1), encoded by LSB6.
- ATP [vacuolar membrane] + 1-phosphatidyl-1D-myo-inositol (1-18:1, 2-18:1) [vacuolar membrane] + 0.00010028 prot_P42951 [cytoplasm] → H+ [vacuolar membrane] + ADP [vacuolar membrane] + 1-phosphatidyl-1D-myo-inositol 4-phosphate (1-18:1, 2-18:1) [vacuolar membrane]. phosphatidylinositol 4-kinase (1-18:1, 2-18:1), vacuolar membrane (No1), encoded by LSB6.
- 1-phosphatidyl-1D-myo-inositol (1-16:0, 2-16:1) [vacuolar membrane] + ATP [vacuolar membrane] + 1.7361 prot_P22219 [cytoplasm] + 1.7361 prot_P22543 [cytoplasm] → H+ [vacuolar membrane] + ADP [vacuolar membrane] + 1-phosphatidyl-1D-myo-inositol 3-phosphate (1-16:0, 2-16:1) [vacuolar membrane]. phosphatidylinositol 3-kinase (1-16:0, 2-16:1), vacuolar membrane (No1), encoded by VPS15 and VPS34.
- ATP [vacuolar membrane] + 1-phosphatidyl-1D-myo-inositol 3-phosphate (1-16:0, 2-16:1) [vacuolar membrane] + 1.8618e-07 prot_P34756 [cytoplasm] → H+ [vacuolar membrane] + ADP [vacuolar membrane] + 1-phosphatidyl-1D-myo-inositol 3,5-bisphosphate (1-16:0, 2-16:1) [vacuolar membrane]. PI 3-P 5-kinase (1-16:0, 2-16:1), vacuolar membrane (No1), encoded by FAB1.
- ATP [vacuolar membrane] + 1-phosphatidyl-1D-myo-inositol (1-16:1, 2-16:1) [vacuolar membrane] + 1.7361 prot_P22219 [cytoplasm] + 1.7361 prot_P22543 [cytoplasm] → H+ [vacuolar membrane] + ADP [vacuolar membrane] + 1-phosphatidyl-1D-myo-inositol 3-phosphate (1-16:1, 2-16:1) [vacuolar membrane]. phosphatidylinositol 3-kinase (1-16:1, 2-16:1), vacuolar membrane (No1), encoded by VPS15 and VPS34.
- ATP [vacuolar membrane] + 1-phosphatidyl-1D-myo-inositol 3-phosphate (1-16:1, 2-16:1) [vacuolar membrane] + 1.8618e-07 prot_P34756 [cytoplasm] → H+ [vacuolar membrane] + ADP [vacuolar membrane] + 1-phosphatidyl-1D-myo-inositol 3,5-bisphosphate (1-16:1, 2-16:1) [vacuolar membrane]. PI 3-P 5-kinase (1-16:1, 2-16:1), vacuolar membrane (No1), encoded by FAB1.
- ATP [vacuolar membrane] + 1-phosphatidyl-1D-myo-inositol (1-18:0, 2-16:1) [vacuolar membrane] + 1.7361 prot_P22219 [cytoplasm] + 1.7361 prot_P22543 [cytoplasm] → H+ [vacuolar membrane] + ADP [vacuolar membrane] + 1-phosphatidyl-1D-myo-inositol 3-phosphate (1-18:0, 2-16:1) [vacuolar membrane]. phosphatidylinositol 3-kinase (1-18:0, 2-16:1), vacuolar membrane (No1), encoded by VPS15 and VPS34.
- ATP [vacuolar membrane] + 1-phosphatidyl-1D-myo-inositol 3-phosphate (1-18:0, 2-16:1) [vacuolar membrane] + 1.8618e-07 prot_P34756 [cytoplasm] → H+ [vacuolar membrane] + ADP [vacuolar membrane] + 1-phosphatidyl-1D-myo-inositol 3,5-bisphosphate (1-18:0, 2-16:1) [vacuolar membrane]. PI 3-P 5-kinase (1-18:0, 2-16:1), vacuolar membrane (No1), encoded by FAB1.
- ATP [vacuolar membrane] + 1-phosphatidyl-1D-myo-inositol (1-18:1, 2-16:1) [vacuolar membrane] + 1.7361 prot_P22219 [cytoplasm] + 1.7361 prot_P22543 [cytoplasm] → H+ [vacuolar membrane] + ADP [vacuolar membrane] + 1-phosphatidyl-1D-myo-inositol 3-phosphate (1-18:1, 2-16:1) [vacuolar membrane]. phosphatidylinositol 3-kinase (1-18:1, 2-16:1), vacuolar membrane (No1), encoded by VPS15 and VPS34.
- ATP [vacuolar membrane] + 1-phosphatidyl-1D-myo-inositol 3-phosphate (1-18:1, 2-16:1) [vacuolar membrane] + 1.8618e-07 prot_P34756 [cytoplasm] → H+ [vacuolar membrane] + ADP [vacuolar membrane] + 1-phosphatidyl-1D-myo-inositol 3,5-bisphosphate (1-18:1, 2-16:1) [vacuolar membrane]. PI 3-P 5-kinase (1-18:1, 2-16:1), vacuolar membrane (No1), encoded by FAB1.
- ATP [vacuolar membrane] + 1-phosphatidyl-1D-myo-inositol (1-16:0, 2-18:1) [vacuolar membrane] + 1.7361 prot_P22219 [cytoplasm] + 1.7361 prot_P22543 [cytoplasm] → H+ [vacuolar membrane] + ADP [vacuolar membrane] + 1-phosphatidyl-1D-myo-inositol 3-phosphate (1-16:0, 2-18:1) [vacuolar membrane]. phosphatidylinositol 3-kinase (1-16:0, 2-18:1), vacuolar membrane (No1), encoded by VPS15 and VPS34.
- ATP [vacuolar membrane] + 1-phosphatidyl-1D-myo-inositol 3-phosphate (1-16:0, 2-18:1) [vacuolar membrane] + 1.8618e-07 prot_P34756 [cytoplasm] → H+ [vacuolar membrane] + ADP [vacuolar membrane] + 1-phosphatidyl-1D-myo-inositol 3,5-bisphosphate (1-16:0, 2-18:1) [vacuolar membrane]. PI 3-P 5-kinase (1-16:0, 2-18:1), vacuolar membrane (No1), encoded by FAB1.
- ATP [vacuolar membrane] + 1-phosphatidyl-1D-myo-inositol (1-16:1, 2-18:1) [vacuolar membrane] + 1.7361 prot_P22219 [cytoplasm] + 1.7361 prot_P22543 [cytoplasm] → H+ [vacuolar membrane] + ADP [vacuolar membrane] + 1-phosphatidyl-1D-myo-inositol 3-phosphate (1-16:1, 2-18:1) [vacuolar membrane]. phosphatidylinositol 3-kinase (1-16:1, 2-18:1), vacuolar membrane (No1), encoded by VPS15 and VPS34.
- ATP [vacuolar membrane] + 1-phosphatidyl-1D-myo-inositol 3-phosphate (1-16:1, 2-18:1) [vacuolar membrane] + 1.8618e-07 prot_P34756 [cytoplasm] → H+ [vacuolar membrane] + ADP [vacuolar membrane] + 1-phosphatidyl-1D-myo-inositol 3,5-bisphosphate (1-16:1, 2-18:1) [vacuolar membrane]. PI 3-P 5-kinase (1-16:1, 2-18:1), vacuolar membrane (No1), encoded by FAB1.
- ATP [vacuolar membrane] + 1-phosphatidyl-1D-myo-inositol (1-18:0, 2-18:1) [vacuolar membrane] + 1.7361 prot_P22219 [cytoplasm] + 1.7361 prot_P22543 [cytoplasm] → H+ [vacuolar membrane] + ADP [vacuolar membrane] + 1-phosphatidyl-1D-myo-inositol 3-phosphate (1-18:0, 2-18:1) [vacuolar membrane]. phosphatidylinositol 3-kinase (1-18:0, 2-18:1), vacuolar membrane (No1), encoded by VPS15 and VPS34.
- ATP [vacuolar membrane] + 1-phosphatidyl-1D-myo-inositol 3-phosphate (1-18:0, 2-18:1) [vacuolar membrane] + 1.8618e-07 prot_P34756 [cytoplasm] → H+ [vacuolar membrane] + ADP [vacuolar membrane] + 1-phosphatidyl-1D-myo-inositol 3,5-bisphosphate (1-18:0, 2-18:1) [vacuolar membrane]. PI 3-P 5-kinase (1-18:0, 2-18:1), vacuolar membrane (No1), encoded by FAB1.
- ATP [vacuolar membrane] + 1-phosphatidyl-1D-myo-inositol (1-18:1, 2-18:1) [vacuolar membrane] + 1.7361 prot_P22219 [cytoplasm] + 1.7361 prot_P22543 [cytoplasm] → H+ [vacuolar membrane] + ADP [vacuolar membrane] + 1-phosphatidyl-1D-myo-inositol 3-phosphate (1-18:1, 2-18:1) [vacuolar membrane]. phosphatidylinositol 3-kinase (1-18:1, 2-18:1), vacuolar membrane (No1), encoded by VPS15 and VPS34.
- ATP [vacuolar membrane] + 1-phosphatidyl-1D-myo-inositol 3-phosphate (1-18:1, 2-18:1) [vacuolar membrane] + 1.8618e-07 prot_P34756 [cytoplasm] → H+ [vacuolar membrane] + ADP [vacuolar membrane] + 1-phosphatidyl-1D-myo-inositol 3,5-bisphosphate (1-18:1, 2-18:1) [vacuolar membrane]. PI 3-P 5-kinase (1-18:1, 2-18:1), vacuolar membrane (No1), encoded by FAB1.
- ATP [nucleus] + 1-phosphatidyl-1D-myo-inositol 4-phosphate (1-16:0, 2-16:1) [nucleus] + 7.326e-05 prot_P38994 [cytoplasm] → ADP [nucleus] + H+ [nucleus] + 1-phosphatidyl-1D-myo-inositol 4,5-bisphosphate (1-16:0, 2-16:1) [nucleus]. PI 4-P 5-kinase (1-16:0, 2-16:1), nucleus (No1), encoded by MSS4.
- H2O [nucleus] + 1-phosphatidyl-1D-myo-inositol 4,5-bisphosphate (1-16:0, 2-16:1) [nucleus] + 3.2023e-07 prot_P32383 [cytoplasm] → 1D-myo-inositol 1,4,5-trisphosphate [nucleus] + H+ [nucleus] + diglyceride (1-16:0, 2-16:1) [nucleus]. PI 4,5-P2 phospholipase C (1-16:0, 2-16:1), nucleus (No1), encoded by PLC1.
- 1D-myo-inositol 1,4,5-trisphosphate [nucleus] + ATP [nucleus] + H+ [nucleus] + 2.3125e-05 prot_P07250 [cytoplasm] → 1D-myo-inositol 1,4,5,6-tetrakisphosphate [nucleus] + ADP [nucleus]. inositol-1,4,5-triphosphate 6-kinase, nucleus (No1), encoded by ARG82.
- 1D-myo-inositol 1,4,5,6-tetrakisphosphate [nucleus] + ATP [nucleus] + H+ [nucleus] + 2.3125e-05 prot_P07250 [cytoplasm] → ADP [nucleus] + myo-inositol 1,3,4,5,6-pentakisphosphate [nucleus]. inositol-1,4,5,6- tetrakisphosphate 3-kinase, nucleus (No1), encoded by ARG82.
- ATP [nucleus] + H+ [nucleus] + myo-inositol 1,3,4,5,6-pentakisphosphate [nucleus] + 0.00037844 prot_Q06667 [cytoplasm] → ADP [nucleus] + myo-inositol hexakisphosphate [nucleus]. inositol-1,3,4,5,6-pentakisphosphate 2-kinase (No1), encoded by IPK1.
- 1D-myo-inositol 1,4,5-trisphosphate [nucleus] + ATP [nucleus] + H+ [nucleus] + 2.3125e-05 prot_P07250 [cytoplasm] → 1D-myo-inositol 1,3,4,5-tetrakisphosphate [nucleus] + ADP [nucleus]. inositol-1,4,5-trisphosphate 3-kinase, nucleus (No1), encoded by ARG82.
- 1D-myo-inositol 1,3,4,5-tetrakisphosphate [nucleus] + ATP [nucleus] + H+ [nucleus] + 2.3125e-05 prot_P07250 [cytoplasm] → ADP [nucleus] + myo-inositol 1,3,4,5,6-pentakisphosphate [nucleus]. inositol-1,3,4,5-triphosphate 6-kinase, nucleus (No1), encoded by ARG82.
- ATP [nucleus] + 1-phosphatidyl-1D-myo-inositol 4-phosphate (1-16:1, 2-16:1) [nucleus] + 7.326e-05 prot_P38994 [cytoplasm] → ADP [nucleus] + H+ [nucleus] + 1-phosphatidyl-1D-myo-inositol 4,5-bisphosphate (1-16:1, 2-16:1) [nucleus]. PI 4-P 5-kinase (1-16:1, 2-16:1), nucleus (No1), encoded by MSS4.
- H2O [nucleus] + 1-phosphatidyl-1D-myo-inositol 4,5-bisphosphate (1-16:1, 2-16:1) [nucleus] + 3.2023e-07 prot_P32383 [cytoplasm] → 1D-myo-inositol 1,4,5-trisphosphate [nucleus] + H+ [nucleus] + diglyceride (1-16:1, 2-16:1) [nucleus]. PI 4,5-P2 phospholipase C (1-16:1, 2-16:1), nucleus (No1), encoded by PLC1.
- ATP [nucleus] + 1-phosphatidyl-1D-myo-inositol 4-phosphate (1-18:0, 2-16:1) [nucleus] + 7.326e-05 prot_P38994 [cytoplasm] → ADP [nucleus] + H+ [nucleus] + 1-phosphatidyl-1D-myo-inositol 4,5-bisphosphate (1-18:0, 2-16:1) [nucleus]. PI 4-P 5-kinase (1-18:0, 2-16:1), nucleus (No1), encoded by MSS4.
- H2O [nucleus] + 1-phosphatidyl-1D-myo-inositol 4,5-bisphosphate (1-18:0, 2-16:1) [nucleus] + 3.2023e-07 prot_P32383 [cytoplasm] → 1D-myo-inositol 1,4,5-trisphosphate [nucleus] + H+ [nucleus] + diglyceride (1-18:0, 2-16:1) [nucleus]. PI 4,5-P2 phospholipase C (1-18:0, 2-16:1), nucleus (No1), encoded by PLC1.
- ATP [nucleus] + 1-phosphatidyl-1D-myo-inositol 4-phosphate (1-18:1, 2-16:1) [nucleus] + 7.326e-05 prot_P38994 [cytoplasm] → ADP [nucleus] + H+ [nucleus] + 1-phosphatidyl-1D-myo-inositol 4,5-bisphosphate (1-18:1, 2-16:1) [nucleus]. PI 4-P 5-kinase (1-18:1, 2-16:1), nucleus (No1), encoded by MSS4.
- H2O [nucleus] + 1-phosphatidyl-1D-myo-inositol 4,5-bisphosphate (1-18:1, 2-16:1) [nucleus] + 3.2023e-07 prot_P32383 [cytoplasm] → 1D-myo-inositol 1,4,5-trisphosphate [nucleus] + H+ [nucleus] + diglyceride (1-18:1, 2-16:1) [nucleus]. PI 4,5-P2 phospholipase C (1-18:1, 2-16:1), nucleus (No1), encoded by PLC1.
- ATP [nucleus] + 1-phosphatidyl-1D-myo-inositol 4-phosphate (1-16:0, 2-18:1) [nucleus] + 7.326e-05 prot_P38994 [cytoplasm] → ADP [nucleus] + H+ [nucleus] + 1-phosphatidyl-1D-myo-inositol 4,5-bisphosphate (1-16:0, 2-18:1) [nucleus]. PI 4-P 5-kinase (1-16:0, 2-18:1), nucleus (No1), encoded by MSS4.
- H2O [nucleus] + 1-phosphatidyl-1D-myo-inositol 4,5-bisphosphate (1-16:0, 2-18:1) [nucleus] + 3.2023e-07 prot_P32383 [cytoplasm] → 1D-myo-inositol 1,4,5-trisphosphate [nucleus] + H+ [nucleus] + diglyceride (1-16:0, 2-18:1) [nucleus]. PI 4,5-P2 phospholipase C (1-16:0, 2-18:1), nucleus (No1), encoded by PLC1.
- ATP [nucleus] + 1-phosphatidyl-1D-myo-inositol 4-phosphate (1-16:1, 2-18:1) [nucleus] + 7.326e-05 prot_P38994 [cytoplasm] → ADP [nucleus] + H+ [nucleus] + 1-phosphatidyl-1D-myo-inositol 4,5-bisphosphate (1-16:1, 2-18:1) [nucleus]. PI 4-P 5-kinase (1-16:1, 2-18:1), nucleus (No1), encoded by MSS4.
- H2O [nucleus] + 1-phosphatidyl-1D-myo-inositol 4,5-bisphosphate (1-16:1, 2-18:1) [nucleus] + 3.2023e-07 prot_P32383 [cytoplasm] → 1D-myo-inositol 1,4,5-trisphosphate [nucleus] + H+ [nucleus] + diglyceride (1-16:1, 2-18:1) [nucleus]. PI 4,5-P2 phospholipase C (1-16:1, 2-18:1), nucleus (No1), encoded by PLC1.
- ATP [nucleus] + 1-phosphatidyl-1D-myo-inositol 4-phosphate (1-18:0, 2-18:1) [nucleus] + 7.326e-05 prot_P38994 [cytoplasm] → ADP [nucleus] + H+ [nucleus] + 1-phosphatidyl-1D-myo-inositol 4,5-bisphosphate (1-18:0, 2-18:1) [nucleus]. PI 4-P 5-kinase (1-18:0, 2-18:1), nucleus (No1), encoded by MSS4.
- H2O [nucleus] + 1-phosphatidyl-1D-myo-inositol 4,5-bisphosphate (1-18:0, 2-18:1) [nucleus] + 3.2023e-07 prot_P32383 [cytoplasm] → 1D-myo-inositol 1,4,5-trisphosphate [nucleus] + H+ [nucleus] + diglyceride (1-18:0, 2-18:1) [nucleus]. PI 4,5-P2 phospholipase C (1-18:0, 2-18:1), nucleus (No1), encoded by PLC1.
- ATP [nucleus] + 1-phosphatidyl-1D-myo-inositol 4-phosphate (1-18:1, 2-18:1) [nucleus] + 7.326e-05 prot_P38994 [cytoplasm] → ADP [nucleus] + H+ [nucleus] + 1-phosphatidyl-1D-myo-inositol 4,5-bisphosphate (1-18:1, 2-18:1) [nucleus]. PI 4-P 5-kinase (1-18:1, 2-18:1), nucleus (No1), encoded by MSS4.
- H2O [nucleus] + 1-phosphatidyl-1D-myo-inositol 4,5-bisphosphate (1-18:1, 2-18:1) [nucleus] + 3.2023e-07 prot_P32383 [cytoplasm] → 1D-myo-inositol 1,4,5-trisphosphate [nucleus] + H+ [nucleus] + diglyceride (1-18:1, 2-18:1) [nucleus]. PI 4,5-P2 phospholipase C (1-18:1, 2-18:1), nucleus (No1), encoded by PLC1.
- H2O + 1-phosphatidyl-1D-myo-inositol 4,5-bisphosphate (1-16:0, 2-16:1) + 3.2023e-07 prot_P32383 → H+ + diglyceride (1-16:0, 2-16:1) + 1D-myo-inositol 1,4,5-trisphosphate in the cytoplasm. PI 4,5-P2 phospholipase C (1-16:0, 2-16:1), cytoplasm (No1), encoded by PLC1.
- H2O + 1-phosphatidyl-1D-myo-inositol 4,5-bisphosphate (1-16:1, 2-16:1) + 3.2023e-07 prot_P32383 → H+ + 1D-myo-inositol 1,4,5-trisphosphate + diglyceride (1-16:1, 2-16:1) in the cytoplasm. PI 4,5-P2 phospholipase C (1-16:1, 2-16:1), cytoplasm (No1), encoded by PLC1.
- H2O + 1-phosphatidyl-1D-myo-inositol 4,5-bisphosphate (1-18:0, 2-16:1) + 3.2023e-07 prot_P32383 → H+ + 1D-myo-inositol 1,4,5-trisphosphate + diglyceride (1-18:0, 2-16:1) in the cytoplasm. PI 4,5-P2 phospholipase C (1-18:0, 2-16:1), cytoplasm (No1), encoded by PLC1.
- H2O + 1-phosphatidyl-1D-myo-inositol 4,5-bisphosphate (1-18:1, 2-16:1) + 3.2023e-07 prot_P32383 → H+ + 1D-myo-inositol 1,4,5-trisphosphate + diglyceride (1-18:1, 2-16:1) in the cytoplasm. PI 4,5-P2 phospholipase C (1-18:1, 2-16:1), cytoplasm (No1), encoded by PLC1.
- H2O + 1-phosphatidyl-1D-myo-inositol 4,5-bisphosphate (1-16:0, 2-18:1) + 3.2023e-07 prot_P32383 → H+ + 1D-myo-inositol 1,4,5-trisphosphate + diglyceride (1-16:0, 2-18:1) in the cytoplasm. PI 4,5-P2 phospholipase C (1-16:0, 2-18:1), cytoplasm (No1), encoded by PLC1.
- H2O + 1-phosphatidyl-1D-myo-inositol 4,5-bisphosphate (1-16:1, 2-18:1) + 3.2023e-07 prot_P32383 → H+ + 1D-myo-inositol 1,4,5-trisphosphate + diglyceride (1-16:1, 2-18:1) in the cytoplasm. PI 4,5-P2 phospholipase C (1-16:1, 2-18:1), cytoplasm (No1), encoded by PLC1.
- H2O + 1-phosphatidyl-1D-myo-inositol 4,5-bisphosphate (1-18:0, 2-18:1) + 3.2023e-07 prot_P32383 → H+ + 1D-myo-inositol 1,4,5-trisphosphate + diglyceride (1-18:0, 2-18:1) in the cytoplasm. PI 4,5-P2 phospholipase C (1-18:0, 2-18:1), cytoplasm (No1), encoded by PLC1.
- H2O + 1-phosphatidyl-1D-myo-inositol 4,5-bisphosphate (1-18:1, 2-18:1) + 3.2023e-07 prot_P32383 → H+ + 1D-myo-inositol 1,4,5-trisphosphate + diglyceride (1-18:1, 2-18:1) in the cytoplasm. PI 4,5-P2 phospholipase C (1-18:1, 2-18:1), cytoplasm (No1), encoded by PLC1.
- H2O [endoplasmic reticulum membrane] + 1-phosphatidyl-1D-myo-inositol 3-phosphate (1-16:0, 2-16:1) [endoplasmic reticulum membrane] + 3.5162e-11 prot_P32368 [cytoplasm] → phosphate [endoplasmic reticulum membrane] + 1-phosphatidyl-1D-myo-inositol (1-16:0, 2-16:1) [endoplasmic reticulum membrane]. PI 3-P phosphatase (1-16:0, 2-16:1), ER membrane (No1), encoded by SAC1.
- H2O [endoplasmic reticulum membrane] + 1-phosphatidyl-1D-myo-inositol 3-phosphate (1-16:1, 2-16:1) [endoplasmic reticulum membrane] + 3.5162e-11 prot_P32368 [cytoplasm] → phosphate [endoplasmic reticulum membrane] + 1-phosphatidyl-1D-myo-inositol (1-16:1, 2-16:1) [endoplasmic reticulum membrane]. PI 3-P phosphatase (1-16:1, 2-16:1), ER membrane (No1), encoded by SAC1.
- H2O [endoplasmic reticulum membrane] + 1-phosphatidyl-1D-myo-inositol 3-phosphate (1-18:0, 2-16:1) [endoplasmic reticulum membrane] + 3.5162e-11 prot_P32368 [cytoplasm] → phosphate [endoplasmic reticulum membrane] + 1-phosphatidyl-1D-myo-inositol (1-18:0, 2-16:1) [endoplasmic reticulum membrane]. PI 3-P phosphatase (1-18:0, 2-16:1), ER membrane (No1), encoded by SAC1.
- H2O [endoplasmic reticulum membrane] + 1-phosphatidyl-1D-myo-inositol 3-phosphate (1-18:1, 2-16:1) [endoplasmic reticulum membrane] + 3.5162e-11 prot_P32368 [cytoplasm] → phosphate [endoplasmic reticulum membrane] + 1-phosphatidyl-1D-myo-inositol (1-18:1, 2-16:1) [endoplasmic reticulum membrane]. PI 3-P phosphatase (1-18:1, 2-16:1), ER membrane (No1), encoded by SAC1.
- H2O [endoplasmic reticulum membrane] + 1-phosphatidyl-1D-myo-inositol 3-phosphate (1-16:0, 2-18:1) [endoplasmic reticulum membrane] + 3.5162e-11 prot_P32368 [cytoplasm] → phosphate [endoplasmic reticulum membrane] + 1-phosphatidyl-1D-myo-inositol (1-16:0, 2-18:1) [endoplasmic reticulum membrane]. PI 3-P phosphatase (1-16:0, 2-18:1), ER membrane (No1), encoded by SAC1.
- H2O [endoplasmic reticulum membrane] + 1-phosphatidyl-1D-myo-inositol 3-phosphate (1-16:1, 2-18:1) [endoplasmic reticulum membrane] + 3.5162e-11 prot_P32368 [cytoplasm] → phosphate [endoplasmic reticulum membrane] + 1-phosphatidyl-1D-myo-inositol (1-16:1, 2-18:1) [endoplasmic reticulum membrane]. PI 3-P phosphatase (1-16:1, 2-18:1), ER membrane (No1), encoded by SAC1.
- H2O [endoplasmic reticulum membrane] + 1-phosphatidyl-1D-myo-inositol 3-phosphate (1-18:0, 2-18:1) [endoplasmic reticulum membrane] + 3.5162e-11 prot_P32368 [cytoplasm] → phosphate [endoplasmic reticulum membrane] + 1-phosphatidyl-1D-myo-inositol (1-18:0, 2-18:1) [endoplasmic reticulum membrane]. PI 3-P phosphatase (1-18:0, 2-18:1), ER membrane (No1), encoded by SAC1.
- H2O [endoplasmic reticulum membrane] + 1-phosphatidyl-1D-myo-inositol 3-phosphate (1-18:1, 2-18:1) [endoplasmic reticulum membrane] + 3.5162e-11 prot_P32368 [cytoplasm] → phosphate [endoplasmic reticulum membrane] + 1-phosphatidyl-1D-myo-inositol (1-18:1, 2-18:1) [endoplasmic reticulum membrane]. PI 3-P phosphatase (1-18:1, 2-18:1), ER membrane (No1), encoded by SAC1.
- H2O [Golgi membrane] + 1-phosphatidyl-1D-myo-inositol 3-phosphate (1-16:0, 2-16:1) [Golgi membrane] + 3.5162e-11 prot_P32368 [cytoplasm] → phosphate [Golgi membrane] + 1-phosphatidyl-1D-myo-inositol (1-16:0, 2-16:1) [Golgi membrane]. PI 3-P phosphatase (1-16:0, 2-16:1), Golgi membrane (No1), encoded by SAC1.
- H2O [Golgi membrane] + 1-phosphatidyl-1D-myo-inositol 3-phosphate (1-16:1, 2-16:1) [Golgi membrane] + 3.5162e-11 prot_P32368 [cytoplasm] → phosphate [Golgi membrane] + 1-phosphatidyl-1D-myo-inositol (1-16:1, 2-16:1) [Golgi membrane]. PI 3-P phosphatase (1-16:1, 2-16:1), Golgi membrane (No1), encoded by SAC1.
- H2O [Golgi membrane] + 1-phosphatidyl-1D-myo-inositol 3-phosphate (1-18:0, 2-16:1) [Golgi membrane] + 3.5162e-11 prot_P32368 [cytoplasm] → phosphate [Golgi membrane] + 1-phosphatidyl-1D-myo-inositol (1-18:0, 2-16:1) [Golgi membrane]. PI 3-P phosphatase (1-18:0, 2-16:1), Golgi membrane (No1), encoded by SAC1.
- H2O [Golgi membrane] + 1-phosphatidyl-1D-myo-inositol 3-phosphate (1-18:1, 2-16:1) [Golgi membrane] + 3.5162e-11 prot_P32368 [cytoplasm] → phosphate [Golgi membrane] + 1-phosphatidyl-1D-myo-inositol (1-18:1, 2-16:1) [Golgi membrane]. PI 3-P phosphatase (1-18:1, 2-16:1), Golgi membrane (No1), encoded by SAC1.
- H2O [Golgi membrane] + 1-phosphatidyl-1D-myo-inositol 3-phosphate (1-16:0, 2-18:1) [Golgi membrane] + 3.5162e-11 prot_P32368 [cytoplasm] → phosphate [Golgi membrane] + 1-phosphatidyl-1D-myo-inositol (1-16:0, 2-18:1) [Golgi membrane]. PI 3-P phosphatase (1-16:0, 2-18:1), Golgi membrane (No1), encoded by SAC1.
- H2O [Golgi membrane] + 1-phosphatidyl-1D-myo-inositol 3-phosphate (1-16:1, 2-18:1) [Golgi membrane] + 3.5162e-11 prot_P32368 [cytoplasm] → phosphate [Golgi membrane] + 1-phosphatidyl-1D-myo-inositol (1-16:1, 2-18:1) [Golgi membrane]. PI 3-P phosphatase (1-16:1, 2-18:1), Golgi membrane (No1), encoded by SAC1.
- H2O [Golgi membrane] + 1-phosphatidyl-1D-myo-inositol 3-phosphate (1-18:0, 2-18:1) [Golgi membrane] + 3.5162e-11 prot_P32368 [cytoplasm] → phosphate [Golgi membrane] + 1-phosphatidyl-1D-myo-inositol (1-18:0, 2-18:1) [Golgi membrane]. PI 3-P phosphatase (1-18:0, 2-18:1), Golgi membrane (No1), encoded by SAC1.
- H2O [Golgi membrane] + 1-phosphatidyl-1D-myo-inositol 3-phosphate (1-18:1, 2-18:1) [Golgi membrane] + 3.5162e-11 prot_P32368 [cytoplasm] → phosphate [Golgi membrane] + 1-phosphatidyl-1D-myo-inositol (1-18:1, 2-18:1) [Golgi membrane]. PI 3-P phosphatase (1-18:1, 2-18:1), Golgi membrane (No1), encoded by SAC1.
- H2O [Golgi membrane] + 1-phosphatidyl-1D-myo-inositol 4-phosphate (1-16:0, 2-16:1) [Golgi membrane] + 3.5162e-11 prot_P32368 [cytoplasm] → phosphate [Golgi membrane] + 1-phosphatidyl-1D-myo-inositol (1-16:0, 2-16:1) [Golgi membrane]. PI 4-P phosphatase (1-16:0, 2-16:1), Golgi membrane (No1), encoded by SAC1.
- H2O [Golgi membrane] + 1-phosphatidyl-1D-myo-inositol 4-phosphate (1-16:1, 2-16:1) [Golgi membrane] + 3.5162e-11 prot_P32368 [cytoplasm] → phosphate [Golgi membrane] + 1-phosphatidyl-1D-myo-inositol (1-16:1, 2-16:1) [Golgi membrane]. PI 4-P phosphatase (1-16:1, 2-16:1), Golgi membrane (No1), encoded by SAC1.
- H2O [Golgi membrane] + 1-phosphatidyl-1D-myo-inositol 4-phosphate (1-18:0, 2-16:1) [Golgi membrane] + 3.5162e-11 prot_P32368 [cytoplasm] → phosphate [Golgi membrane] + 1-phosphatidyl-1D-myo-inositol (1-18:0, 2-16:1) [Golgi membrane]. PI 4-P phosphatase (1-18:0, 2-16:1), Golgi membrane (No1), encoded by SAC1.
- H2O [Golgi membrane] + 1-phosphatidyl-1D-myo-inositol 4-phosphate (1-18:1, 2-16:1) [Golgi membrane] + 3.5162e-11 prot_P32368 [cytoplasm] → phosphate [Golgi membrane] + 1-phosphatidyl-1D-myo-inositol (1-18:1, 2-16:1) [Golgi membrane]. PI 4-P phosphatase (1-18:1, 2-16:1), Golgi membrane (No1), encoded by SAC1.
- H2O [Golgi membrane] + 1-phosphatidyl-1D-myo-inositol 4-phosphate (1-16:0, 2-18:1) [Golgi membrane] + 3.5162e-11 prot_P32368 [cytoplasm] → phosphate [Golgi membrane] + 1-phosphatidyl-1D-myo-inositol (1-16:0, 2-18:1) [Golgi membrane]. PI 4-P phosphatase (1-16:0, 2-18:1), Golgi membrane (No1), encoded by SAC1.
- H2O [Golgi membrane] + 1-phosphatidyl-1D-myo-inositol 4-phosphate (1-16:1, 2-18:1) [Golgi membrane] + 3.5162e-11 prot_P32368 [cytoplasm] → phosphate [Golgi membrane] + 1-phosphatidyl-1D-myo-inositol (1-16:1, 2-18:1) [Golgi membrane]. PI 4-P phosphatase (1-16:1, 2-18:1), Golgi membrane (No1), encoded by SAC1.
- H2O [Golgi membrane] + 1-phosphatidyl-1D-myo-inositol 4-phosphate (1-18:0, 2-18:1) [Golgi membrane] + 3.5162e-11 prot_P32368 [cytoplasm] → phosphate [Golgi membrane] + 1-phosphatidyl-1D-myo-inositol (1-18:0, 2-18:1) [Golgi membrane]. PI 4-P phosphatase (1-18:0, 2-18:1), Golgi membrane (No1), encoded by SAC1.
- H2O [Golgi membrane] + 1-phosphatidyl-1D-myo-inositol 4-phosphate (1-18:1, 2-18:1) [Golgi membrane] + 3.5162e-11 prot_P32368 [cytoplasm] → phosphate [Golgi membrane] + 1-phosphatidyl-1D-myo-inositol (1-18:1, 2-18:1) [Golgi membrane]. PI 4-P phosphatase (1-18:1, 2-18:1), Golgi membrane (No1), encoded by SAC1.
- H2O [cell envelope] + 1-phosphatidyl-1D-myo-inositol 3,5-bisphosphate (1-16:0, 2-16:1) [cell envelope] + 3.5162e-11 prot_P50942 [cytoplasm] → 1-phosphatidyl-1D-myo-inositol 3-phosphate (1-16:0, 2-16:1) [cell envelope] + phosphate [cell envelope]. PI 3,5-P2 phosphatase (1-16:0, 2-16:1), cell envelope (No1), encoded by INP52.
- H2O [cell envelope] + 1-phosphatidyl-1D-myo-inositol 3-phosphate (1-16:0, 2-16:1) [cell envelope] + 3.5162e-11 prot_P50942 [cytoplasm] → 1-phosphatidyl-1D-myo-inositol (1-16:0, 2-16:1) [cell envelope] + phosphate [cell envelope]. PI 3-P phosphatase (1-16:0, 2-16:1), cell envelope (No1), encoded by INP52.
- ATP + 1-phosphatidyl-1D-myo-inositol (1-16:0, 2-16:1) → pmet_r_2820 in the cell envelope. phosphatidylinositol 4-kinase (1-16:0, 2-16:1), cell envelope (arm), encoded by LSB6 or STT4.
- pmet_r_2820 [cell envelope] + 0.00010028 prot_P42951 [cytoplasm] → H+ [cell envelope] + ADP [cell envelope] + 1-phosphatidyl-1D-myo-inositol 4-phosphate (1-16:0, 2-16:1) [cell envelope]. phosphatidylinositol 4-kinase (1-16:0, 2-16:1), cell envelope (No1), encoded by LSB6.
- ATP [cell envelope] + 1-phosphatidyl-1D-myo-inositol 4-phosphate (1-16:0, 2-16:1) [cell envelope] + 7.326e-05 prot_P38994 [cytoplasm] → H+ [cell envelope] + ADP [cell envelope] + 1-phosphatidyl-1D-myo-inositol 4,5-bisphosphate (1-16:0, 2-16:1) [cell envelope]. PI 4-P 5-kinase (1-16:0, 2-16:1), cell envelope (No1), encoded by MSS4.
- 1-phosphatidyl-1D-myo-inositol 4,5-bisphosphate (1-16:0, 2-16:1) [cell envelope] + H2O [cell envelope] + 3.5162e-11 prot_P50942 [cytoplasm] → 1-phosphatidyl-1D-myo-inositol 4-phosphate (1-16:0, 2-16:1) [cell envelope] + phosphate [cell envelope]. PI 4,5-P2 phosphatase (1-16:0, 2-16:1), cell envelope (No1), encoded by INP52.
- 1-phosphatidyl-1D-myo-inositol 4-phosphate (1-16:0, 2-16:1) [cell envelope] + H2O [cell envelope] + 3.5162e-11 prot_P50942 [cytoplasm] → 1-phosphatidyl-1D-myo-inositol (1-16:0, 2-16:1) [cell envelope] + phosphate [cell envelope]. PI 4-P phosphatase (1-16:0, 2-16:1), cell envelope (No1), encoded by INP52.
- pmet_r_2820 [cell envelope] + 0.00010028 prot_P37297 [cytoplasm] → H+ [cell envelope] + ADP [cell envelope] + 1-phosphatidyl-1D-myo-inositol 4-phosphate (1-16:0, 2-16:1) [cell envelope]. phosphatidylinositol 4-kinase (1-16:0, 2-16:1), cell envelope (No2), encoded by STT4.
- H2O [cell envelope] + 1-phosphatidyl-1D-myo-inositol 3,5-bisphosphate (1-16:1, 2-16:1) [cell envelope] + 3.5162e-11 prot_P50942 [cytoplasm] → phosphate [cell envelope] + 1-phosphatidyl-1D-myo-inositol 3-phosphate (1-16:1, 2-16:1) [cell envelope]. PI 3,5-P2 phosphatase (1-16:1, 2-16:1), cell envelope (No1), encoded by INP52.
- H2O [cell envelope] + 1-phosphatidyl-1D-myo-inositol 3-phosphate (1-16:1, 2-16:1) [cell envelope] + 3.5162e-11 prot_P50942 [cytoplasm] → 1-phosphatidyl-1D-myo-inositol (1-16:1, 2-16:1) [cell envelope] + phosphate [cell envelope]. PI 3-P phosphatase (1-16:1, 2-16:1), cell envelope (No1), encoded by INP52.
- ATP + 1-phosphatidyl-1D-myo-inositol (1-16:1, 2-16:1) → pmet_r_2821 in the cell envelope. phosphatidylinositol 4-kinase (1-16:1, 2-16:1), cell envelope (arm), encoded by LSB6 or STT4.
- 0.00010028 prot_P42951 [cytoplasm] + pmet_r_2821 [cell envelope] → H+ [cell envelope] + ADP [cell envelope] + 1-phosphatidyl-1D-myo-inositol 4-phosphate (1-16:1, 2-16:1) [cell envelope]. phosphatidylinositol 4-kinase (1-16:1, 2-16:1), cell envelope (No1), encoded by LSB6.
- ATP [cell envelope] + 1-phosphatidyl-1D-myo-inositol 4-phosphate (1-16:1, 2-16:1) [cell envelope] + 7.326e-05 prot_P38994 [cytoplasm] → H+ [cell envelope] + ADP [cell envelope] + 1-phosphatidyl-1D-myo-inositol 4,5-bisphosphate (1-16:1, 2-16:1) [cell envelope]. PI 4-P 5-kinase (1-16:1, 2-16:1), cell envelope (No1), encoded by MSS4.
- 1-phosphatidyl-1D-myo-inositol 4,5-bisphosphate (1-16:1, 2-16:1) [cell envelope] + H2O [cell envelope] + 3.5162e-11 prot_P50942 [cytoplasm] → 1-phosphatidyl-1D-myo-inositol 4-phosphate (1-16:1, 2-16:1) [cell envelope] + phosphate [cell envelope]. PI 4,5-P2 phosphatase (1-16:1, 2-16:1), cell envelope (No1), encoded by INP52.
- 1-phosphatidyl-1D-myo-inositol 4-phosphate (1-16:1, 2-16:1) [cell envelope] + H2O [cell envelope] + 3.5162e-11 prot_P50942 [cytoplasm] → 1-phosphatidyl-1D-myo-inositol (1-16:1, 2-16:1) [cell envelope] + phosphate [cell envelope]. PI 4-P phosphatase (1-16:1, 2-16:1), cell envelope (No1), encoded by INP52.
- 0.00010028 prot_P37297 [cytoplasm] + pmet_r_2821 [cell envelope] → H+ [cell envelope] + ADP [cell envelope] + 1-phosphatidyl-1D-myo-inositol 4-phosphate (1-16:1, 2-16:1) [cell envelope]. phosphatidylinositol 4-kinase (1-16:1, 2-16:1), cell envelope (No2), encoded by STT4.
- H2O [cell envelope] + 1-phosphatidyl-1D-myo-inositol 3,5-bisphosphate (1-18:0, 2-16:1) [cell envelope] + 3.5162e-11 prot_P50942 [cytoplasm] → phosphate [cell envelope] + 1-phosphatidyl-1D-myo-inositol 3-phosphate (1-18:0, 2-16:1) [cell envelope]. PI 3,5-P2 phosphatase (1-18:0, 2-16:1), cell envelope (No1), encoded by INP52.
- H2O [cell envelope] + 1-phosphatidyl-1D-myo-inositol 3-phosphate (1-18:0, 2-16:1) [cell envelope] + 3.5162e-11 prot_P50942 [cytoplasm] → 1-phosphatidyl-1D-myo-inositol (1-18:0, 2-16:1) [cell envelope] + phosphate [cell envelope]. PI 3-P phosphatase (1-18:0, 2-16:1), cell envelope (No1), encoded by INP52.